A KEGG organism pathway
Organism: Zunongwangia profunda (Prokaryotes > Bacteria > Bacteroidota > Zunongwangia)
Genes are placed on KEGG's reference pathway by orthology. The organism may not use every step.

## Reactions
  L-Glutamate => L-Glutamyl 5-phosphate. ATP + L-Glutamate <=> ADP + L-Glutamyl 5-phosphate (R00239, EC 2.7.2.11). Catalysed by glutamate 5-kinase: ZPR_2278.
  L-Glutamyl 5-phosphate => L-Glutamate 5-semialdehyde. L-Glutamate 5-semialdehyde + Orthophosphate + NADP+ <=> L-Glutamyl 5-phosphate + NADPH + H+ (R03313, EC 1.2.1.41). Catalysed by glutamate-5-semialdehyde dehydrogenase: ZPR_2277.

This pathway is Carbapenem biosynthesis - Zunongwangia profunda.
KEGG pathway zpr00332
Class: Metabolism > Biosynthesis of other secondary metabolites
